Folate metabolism in Streptococcus oralis subsp tigurinus 2425
Subsystem of AGORA2 Streptococcus oralis subsp tigurinus 2425, a genome-scale metabolic model of Streptococcus oralis subsp tigurinus 2425, version 2.01. It holds 20 reactions and 12 genes.

reaction | equation | compartment | EC | gene rule | PMID
4-amino-4-deoxychorismate synthase | chorismate + L-glutamine => 4-amino-4-deoxychorismate + L-glutamate | cytosol | 2.6.1.85 | L697_RS13425 or L697_RS13425 or L697_RS14305 | -
4-aminobenzoate synthase | 4-amino-4-deoxychorismate => 4-Aminobenzoate + proton + Pyruvate | cytosol | 4.1.3.38 | L697_RS14305 | -
dihydropteroate synthase | 2-Amino-4-hydroxy-6-hydroxymethyl-7,8-dihydropteridine + 4-Aminobenzoate => Dihydropteroate + Water | cytosol | 2.5.1.15 | L697_RS17470 | -
dihydrofolate synthase | ATP + Dihydropteroate + L-glutamate => ADP + 7,8-Dihydrofolate + proton + hydrogenphosphate | cytosol | 6.3.2.12 | (L697_RS17475 or L697_RS10790) and (L697_RS17475 or L697_RS10790) | -
dihydrofolate reductase | 7,8-Dihydrofolate + Nicotinamide adenine dinucleotide phosphate <=> Folate + Nicotinamide adenine dinucleotide phosphate - reduced | cytosol | 1.5.1.3 | L697_RS13940 | -
Dihydrofolate Reductase | 7,8-Dihydrofolate + proton + Nicotinamide adenine dinucleotide phosphate - reduced <=> Nicotinamide adenine dinucleotide phosphate + 5,6,7,8-Tetrahydrofolate | cytosol | 1.5.1.3 | L697_RS13940 | -
TetrahydrofolateL-glutamate gamma-ligase (ADP-forming) | ATP + L-glutamate + 5,6,7,8-Tetrahydrofolate => ADP + proton + hydrogenphosphate + Tetrahydrofolyl-[Glu](2) | cytosol | 6.3.2.17 | (L697_RS10790 or L697_RS17475) and (L697_RS10790 or L697_RS17475) | -
Formate-Tetrahydrofolate Ligase | ATP + Formate + 5,6,7,8-Tetrahydrofolate => 10-Formyltetrahydrofolate + ADP + hydrogenphosphate | cytosol | 6.3.2.17 | L697_RS16310 | -
Folylpolyglutamate Synthetase (10Fthf) | 10-Formyltetrahydrofolate + ATP + 4 L-glutamate => 10-formyltetrahydrofolate-[Glu](5) + ADP + 3 Water + proton + hydrogenphosphate | cytosol | 6.3.2.17 | (L697_RS17475 or L697_RS10790) and (L697_RS10790 or L697_RS17475) | -
Methenyltetrahydrofolate Cyclohydrolase | Water + 5,10-Methenyltetrahydrofolate <=> 10-Formyltetrahydrofolate + proton | cytosol | 3.5.4.9 | L697_RS16310 or (L697_RS12890 and L697_RS12890) | -
dihydropteroate synthase | 2-Amino-4-hydroxy-6-hydroxymethyl-7,8-dihydropteridine diphosphate + 4-Aminobenzoate => Dihydropteroate + Diphosphate | cytosol | 2.5.1.15 | L697_RS17470 | -
dihydroneopterin aldolase | Dihydroneopterin => 2-Amino-4-hydroxy-6-hydroxymethyl-7,8-dihydropteridine + glycolaldehyde | cytosol | 4.1.2.25 | L697_RS17485 | -
2-amino-4-hydroxy-6-hydroxymethyldihydropteridine diphosphokinase | 2-Amino-4-hydroxy-6-hydroxymethyl-7,8-dihydropteridine + ATP => 2-Amino-4-hydroxy-6-hydroxymethyl-7,8-dihydropteridine diphosphate + AMP + proton | cytosol | 2.7.6.3 | L697_RS17485 | -
5-Formethyltetrahydrofolate Cyclo-Ligase | 5-formyltetrahydrofolate(2-) + ATP => ADP + 5,10-Methenyltetrahydrofolate + hydrogenphosphate | cytosol | 6.3.3.2 | L697_RS18535 | -
Methylenetetrahydrofolate Dehydrogenase (NADP) | 5,10-Methylenetetrahydrofolate + Nicotinamide adenine dinucleotide phosphate <=> 5,10-Methenyltetrahydrofolate + Nicotinamide adenine dinucleotide phosphate - reduced | cytosol | 1.5.1.5 | L697_RS12890 and L697_RS12890 | -
methylenetetrahydrofolate reductase NADPH2 | 5-Methyltetrahydrofolate + Nicotinamide adenine dinucleotide phosphate <=> 2 proton + 5,10-Methylenetetrahydrofolate + Nicotinamide adenine dinucleotide phosphate - reduced | cytosol | 1.5.1.20 | L697_RS12150 | -
GTP 7, 8-8, 9-Dihydrolase | GTP + Water => Formamidopyrimidine nucleoside triphosphate | cytosol | 3.5.4.16 | L697_RS17480 | -
Formamidopyrimidine Nucleoside Triphosphate 7, 8-8, 9-Dihydrolase | Formamidopyrimidine nucleoside triphosphate + Water => 2,5-Diaminopyrimidine nucleoside triphosphate + Formate + proton | cytosol | 3.5.4.16 | L697_RS17480 | -
GTP 7, 8-8, 9-Dihydrolase | 2,5-Diaminopyrimidine nucleoside triphosphate => 2,5-Diamino-6-(5-triphosphoryl-3,4-trihydroxy-2-oxopentyl)- amino-4-oxopyrimidine | cytosol | 3.5.4.16 | L697_RS17480 | -
2-Amino-4-Hydroxy-6- (Erythro-1, 2, 3-Trihydroxypropyl) Dihydropteridine Triphosphate 7, 8-8, 9-Dihydrolase | 7,8-dihydroneopterin 3-triphosphate(4-) + Water => 2,5-Diamino-6-(5-triphosphoryl-3,4-trihydroxy-2-oxopentyl)- amino-4-oxopyrimidine | cytosol | 3.5.4.16 | L697_RS17480 | -